Protein lipoylation via endogenous pathway in Bacteroides muris (ex Afrizal et al. 2022)

Class: Protein modification. Proteins placed by automatic annotation (unreviewed entries).

Sub-pathway: protein N(6)-(lipoyl)lysine from octanoyl-[acyl-carrier-protein]
Step 1 of 2: lipoyl(octanoyl) transferase (EC 2.3.1.181). Genes: lipB (E5355_16165, A0A4S2AJ44)
  octanoyl-[ACP] + L-lysyl-[protein] = N(6)-octanoyl-L-lysyl-[protein] + holo-[ACP] + H(+) [RHEA:17665]
Step 2 of 2: lipoyl synthase (EC 2.8.1.8). Genes: lipA (E5355_07870, A0A4S2AZ28)
  [[Fe-S] cluster scaffold protein carrying a second [4Fe-4S](2+) cluster] + N(6)-octanoyl-L-lysyl-[protein] + 2 oxidized [2Fe-2S]-[ferredoxin] + 2 S-adenosyl-L-methionine + 4 H(+) = [[Fe-S] cluster scaffold protein] + N(6)-[(R)-dihydrolipoyl]-L-lysyl-[protein] + 4 Fe(3+) + 2 hydrogen sulfide + 2 5'-deoxyadenosine + 2 L-methionine + 2 reduced [2Fe-2S]-[ferredoxin] [RHEA:16585]
